# TTPAL
Organism: Homo sapiens
Evidence: text mining, prediction, high-throughput screens or automatic expansion of pathway diagrams; not curated as such by hand
Identifier: Q9BTX7
Protein name: Alpha-tocopherol transfer protein-like

Text-mined or predicted regulation:
1. Transcription factors without a cited paper, each regulates transcription of TTPAL: CTCF, E2F4, EGR1, ESR1, HNF4A, STAT1 [PAZAR, DoRothEA confidence D]; ETS1 [JASPAR, PAZAR, DoRothEA confidence C]; RAD21 [ENCODE-proximal]; ZBTB11 [ReMap, DoRothEA confidence D]